S-adenosyl-L-methionine biosynthesis in Exophiala spinifera

Class: Amino-acid biosynthesis. Proteins placed by automatic annotation (unreviewed entries).

Sub-pathway: S-adenosyl-L-methionine from L-methionine
Step 1 of 1: methionine adenosyltransferase (EC 2.5.1.6). Genes: PV08_01813 (A0A0D2BQH7)
  L-methionine + ATP + H2O = S-adenosyl-L-methionine + phosphate + diphosphate [RHEA:21080]

Not placed at a step:
Other members. Genes: PV08_08523 (A0A0D2B3S8)
